Flowering under drought stress

Organism: Corchorus capsularis
Source: Plant Reactome R-CCP-9928785

Inferred computationally, by protein orthology, from the curated rice pathway; names of forms and residue numbers follow that pathway's proteins.

Parent pathway: Responses to stimuli: abiotic stimuli and stresses
Contains the pathways:
- Severe drought
- Mild drought

Members (sub-pathways included) (12): CCACVL1_06894, CCACVL1_12042, CCACVL1_13149, CCACVL1_13276, CCACVL1_14010, CCACVL1_14931, CCACVL1_16966, CCACVL1_19501, CCACVL1_27487, CCACVL1_28594, CCACVL1_29126, CCACVL1_30972